A KEGG organism pathway
Organism: Komagataeibacter oboediens (Prokaryotes > Bacteria > Alphaproteobacteria > Komagataeibacter)
Projected from a reference pathway through KEGG orthologs, so not all of it need apply to this organism.

## Reactions
* 2-Phosphoglycolate => Glycolate. 2-Phosphoglycolate + H2O <=> Glycolate + Orthophosphate (R01334, EC 3.1.3.18). Catalysed by phosphoglycolate phosphatase: LV478_09200, LV478_10265.
* Hydrogen peroxide => Oxygen. 2 Hydrogen peroxide <=> Oxygen + 2 H2O (R00009, EC 1.11.1.6). Catalysed by catalase: LV478_12335.
* Glycine => L-Serine. 5,10-Methylenetetrahydrofolate + Glycine + H2O <=> Tetrahydrofolate + L-Serine (R00945, EC 2.1.2.1). Catalysed by glycine hydroxymethyltransferase: LV478_15925.
* Glycine => Ammonia. Glycine + Tetrahydrofolate + NAD+ <=> 5,10-Methylenetetrahydrofolate + Ammonia + CO2 + NADH + H+ (R01221, EC 1.4.1.27). Catalysed by glycine cleavage system P protein (glycine dehydrogenase): gcvP (LV478_07900); dihydrolipoyl dehydrogenase: lpdA (LV478_06365), lpdA (LV478_15140); glycine cleavage system T protein (aminomethyltransferase): gcvT (LV478_07890); glycine cleavage system H protein: gcvH (LV478_07895).
* Acetyl-CoA + Oxaloacetate <=> Citrate. Citrate + CoA <=> Acetyl-CoA + H2O + Oxaloacetate (R00351, EC 2.3.3.1). Catalysed by citrate synthase: gltA (LV478_15515).
* Citrate <=> cis-Aconitate. Citrate <=> cis-Aconitate + H2O (R01325, EC 4.2.1.3). Catalysed by aconitate hydratase: acnA (LV478_06115).
* cis-Aconitate <=> Isocitrate. Isocitrate <=> cis-Aconitate + H2O (R01900, EC 4.2.1.3). Catalysed by aconitate hydratase: acnA.
* Glycolaldehyde <=> Glycolate. Glycolaldehyde + NAD+ + H2O <=> Glycolate + NADH + H+ (R01333, EC 1.2.1.21). Catalysed by lactaldehyde dehydrogenase / glycolaldehyde dehydrogenase: aldA (LV478_08010).
* L-Glutamate => L-Glutamine. ATP + L-Glutamate + Ammonia <=> ADP + Orthophosphate + L-Glutamine (R00253, EC 6.3.1.2). Catalysed by glutamine synthetase: glnA (LV478_07005), LV478_11200.
* D-Glycerate => 2-Phospho-D-glycerate. D-Glycerate + ATP <=> 2-Phospho-D-glycerate + ADP (R08572, EC 2.7.1.165). Catalysed by glycerate 2-kinase: LV478_08000.
* 4-Hydroxy-2-oxoglutarate <=> Pyruvate + Glyoxylate (R00470, EC 4.1.3.42). Catalysed by 2-dehydro-3-deoxyphosphogluconate aldolase / (4S)-4-hydroxy-2-oxoglutarate aldolase: eda (LV478_07830).
* N-Formylderivatives => Formate. 10-Formyltetrahydrofolate + H2O <=> Formate + Tetrahydrofolate (R00944, EC 3.5.1.10). Catalysed by formyltetrahydrofolate deformylase: purU (LV478_03695), purU (LV478_11125).

This pathway is Glyoxylate and dicarboxylate metabolism - Komagataeibacter oboediens.
KEGG pathway koi00630
Class: Metabolism > Carbohydrate metabolism

## Modules complete in this genome
* Glycine cleavage system (M00621)
